Organism: Homo sapiens
Evidence: text mining, prediction, high-throughput screens or automatic expansion of pathway diagrams; not curated as such by hand

Text-mined or predicted regulation:
BTK (Tyrosine-protein kinase BTK) acts on [this gene product] [REACH, Sparser; PMID 25022196, 26196947, 26417435]
SSRP1 (FACT complex subunit SSRP1) induces transcription of [this gene product] [ExTRI; PMID 21994612]
Transcription factors without a cited paper, each regulates transcription of [this gene product]: CTCF [PAZAR, DoRothEA confidence D]
Phosphorylation at Tyr759 by BTK [REACH, Sparser; PMID 25022196, 26196947, 26417435]

Target: TLR3
Identifier: O15455
Protein name: Toll-like receptor 3